Organism: Homo sapiens
Evidence: text mining, prediction, high-throughput screens or automatic expansion of pathway diagrams; not curated as such by hand

Text-mined or predicted regulation:
1. POU1F1 (Pituitary-specific positive transcription factor 1) induces transcription of [this gene product] [ExTRI; PMID 12810539]
2. Transcription factors without a cited paper, each regulates transcription of [this gene product]: CCNT2, CEBPB, EP300, GATA2, JUN, JUND, MAFK, MAX, MYC, YY1 [ENCODE-distal]; CEBPA [ARACNe-GTEx, PAZAR, DoRothEA confidence D]; CTCF, TAL1 [ENCODE-distal, PAZAR, DoRothEA confidence D]; E2F4, ETS1, FOS, FOXA1, GATA3, MITF, STAT1, TFAP2C [PAZAR, DoRothEA confidence D]; EHF, HNF1B, MYBL2 [ReMap, DoRothEA confidence D]; HNF4A [ENCODE-proximal, PAZAR, DoRothEA confidence D]; HNF4G [ENCODE-proximal, ReMap, DoRothEA confidence D]

Target: PECR
Identifier: Q9BY49
Protein name: Peroxisomal trans-2-enoyl-CoA reductase